Organism: Neorickettsia findlayensis. Proteins placed by automatic annotation (unreviewed entries).

Sub-pathway: AMP from ADP
Step 1 of 1: adenylate kinase (EC 2.7.4.3). Genes: adk (GP480_01140, A0A6P1GA49)
  AMP + ATP = 2 ADP [RHEA:12973]

Pathway: AMP biosynthesis via salvage pathway (purine metabolism) in Neorickettsia findlayensis.
